Organism: Candidatus Rhodobacter oscarellae. Proteins placed by automatic annotation (unreviewed entries).

Sub-pathway: nicotinate D-ribonucleotide from nicotinate
Step 1 of 1: nicotinate phosphoribosyltransferase (EC 6.3.4.21). Genes: pncB (AIOL_003978, A0A0J9E8D7)
  5-phospho-alpha-D-ribose 1-diphosphate + nicotinate + ATP + H2O = nicotinate beta-D-ribonucleotide + ADP + phosphate + diphosphate [RHEA:36163]

Sub-pathway: deamido-NAD(+) from nicotinate D-ribonucleotide
Step 1 of 1: nicotinate-nucleotide adenylyltransferase (EC 2.7.7.18). Genes: nadD (AIOL_004017, A0A0J9E8P0)
  nicotinate beta-D-ribonucleotide + ATP + H(+) = deamido-NAD(+) + diphosphate [RHEA:22860]

Sub-pathway: NAD(+) from deamido-NAD(+) (L-Gln route)
Step 1 of 1: NAD(+) synthase (glutamine-hydrolyzing) (EC 6.3.5.1). Genes: nadE (AIOL_003503, A0A0J9E750)
  deamido-NAD(+) + L-glutamine + ATP + H2O = L-glutamate + AMP + diphosphate + NAD(+) + H(+) [RHEA:24384]

Sub-pathway: quinolinate from L-kynurenine
Step 2 of 3: kynureninase (EC 3.7.1.3). Genes: AIOL_003225 (A0A0J9E9A8)
  L-kynurenine + H2O = anthranilate + L-alanine + H(+) [RHEA:16813]
  3-hydroxy-L-kynurenine + H2O = 3-hydroxyanthranilate + L-alanine + H(+) [RHEA:25143]

Pathway: NAD(+) biosynthesis (cofactor biosynthesis) in Candidatus Rhodobacter oscarellae.
